A KEGG organism pathway
Organism: Apibacter sp. B2966 (Prokaryotes > Bacteria > Bacteroidota > Apibacter)
Genes are placed on KEGG's reference pathway by orthology. The organism may not use every step.

## Reaction sequence 1
(1) D-Fructose 6-phosphate + D-Glyceraldehyde 3-phosphate <=> D-Erythrose 4-phosphate + D-Xylulose 5-phosphate (R01067, EC 2.2.1.1). Catalysed by transketolase: G8C43_09695.
(2) D-Erythrose 4-phosphate + D-Fructose 6-phosphate <=> Sedoheptulose 7-phosphate + D-Glyceraldehyde 3-phosphate. Sedoheptulose 7-phosphate + D-Glyceraldehyde 3-phosphate <=> D-Erythrose 4-phosphate + D-Fructose 6-phosphate (R08575, EC 2.2.1.2). Catalysed by transaldolase: fsa (G8C43_09665).
(3) Sedoheptulose 7-phosphate + D-Glyceraldehyde 3-phosphate <=> D-Ribose 5-phosphate + D-Xylulose 5-phosphate (R01641, EC 2.2.1.1). Catalysed by transketolase: G8C43_09695.
(4) D-Xylulose 5-phosphate <=> D-Ribulose 5-phosphate. D-Ribulose 5-phosphate <=> D-Xylulose 5-phosphate (R01529, EC 5.1.3.1). Catalysed by ribulose-phosphate 3-epimerase: rpe (G8C43_02650).
(5) D-Ribulose 5-phosphate <=> D-Ribose 5-phosphate. D-Ribose 5-phosphate <=> D-Ribulose 5-phosphate (R01056, EC 5.3.1.6). Catalysed by ribose 5-phosphate isomerase B: rpiB (G8C43_00235), rpiB (G8C43_08295).

## Reaction sequence 2 (genes listed for only part of it)
(1) beta-D-Glucose 6-phosphate => D-Glucono-1,5-lactone 6-phosphate. Reaction R02736 or R10907. No gene is listed for this step.
(2) D-Glucono-1,5-lactone 6-phosphate => 6-Phospho-D-gluconate. D-Glucono-1,5-lactone 6-phosphate + H2O <=> 6-Phospho-D-gluconate (R02035, EC 3.1.1.31). Catalysed by 6-phosphogluconolactonase: G8C43_03820.
(3) 6-Phospho-D-gluconate => D-Ribulose 5-phosphate. Reaction R01528 or R10221. No gene is listed for this step.
(4) D-Ribulose 5-phosphate <=> D-Xylulose 5-phosphate. Reaction R01529 (rpe), as in step 4 of reaction sequence 1.
(5) From the product of step 3: D-Ribulose 5-phosphate <=> D-Ribose 5-phosphate. Reaction R01056 (rpiB), as in step 5 of reaction sequence 1.
(6) D-Ribose 5-phosphate + D-Xylulose 5-phosphate <=> Sedoheptulose 7-phosphate + D-Glyceraldehyde 3-phosphate. Reaction R01641 (G8C43_09695), as in step 3 of reaction sequence 1.
(7) Sedoheptulose 7-phosphate + D-Glyceraldehyde 3-phosphate <=> D-Erythrose 4-phosphate + D-Fructose 6-phosphate. Reaction R08575 (fsa), as in step 2 of reaction sequence 1.
(8) D-Erythrose 4-phosphate + D-Xylulose 5-phosphate <=> D-Fructose 6-phosphate + D-Glyceraldehyde 3-phosphate. Reaction R01067 (G8C43_09695), as in step 1 of reaction sequence 1.
(9) D-Fructose 6-phosphate <=> alpha-D-Glucose 6-phosphate. alpha-D-Glucose 6-phosphate <=> D-Fructose 6-phosphate (R13199, EC 5.3.1.9). Catalysed by glucose-6-phosphate isomerase: pgi (G8C43_03725).
(10) alpha-D-Glucose 6-phosphate <=> beta-D-Glucose 6-phosphate (R02739, EC 5.3.1.9). Catalysed by glucose-6-phosphate isomerase: pgi.

## Reaction sequence 3 (genes listed for only part of it)
(1) D-Ribulose 5-phosphate + Formaldehyde <=> D-arabino-Hex-3-ulose 6-phosphate. Reaction R05338. No gene is listed for this step.
(2) D-arabino-Hex-3-ulose 6-phosphate <=> D-Fructose 6-phosphate. Reaction R05339. No gene is listed for this step.
(3) D-Fructose 6-phosphate => D-Fructose 1,6-bisphosphate. ATP + D-Fructose 6-phosphate <=> ADP + D-Fructose 1,6-bisphosphate (R00756, EC 2.7.1.11). Catalysed by 6-phosphofructokinase 1: pfkA (G8C43_09880).
(4) D-Fructose 1,6-bisphosphate <=> D-Glyceraldehyde 3-phosphate. D-Fructose 1,6-bisphosphate <=> Glycerone phosphate + D-Glyceraldehyde 3-phosphate (R01068, EC 4.1.2.13). Catalysed by fructose-bisphosphate aldolase, class II: fbaA (G8C43_07505).

## Further reactions
* D-Ribose 5-phosphate <=> 5-Phospho-alpha-D-ribose 1-diphosphate. ATP + D-Ribose 5-phosphate <=> AMP + 5-Phospho-alpha-D-ribose 1-diphosphate (R01049, EC 2.7.6.1). Catalysed by ribose-phosphate pyrophosphokinase: G8C43_09600.
* D-Glyceraldehyde 3-phosphate => 3-Phospho-D-glycerate. D-Glyceraldehyde 3-phosphate + NADP+ + H2O <=> 3-Phospho-D-glycerate + NADPH + H+ (R01058, EC 1.2.1.9). Catalysed by glyceraldehyde-3-phosphate dehydrogenase (NADP+): G8C43_04370.
* D-Fructose 1,6-bisphosphate => D-Fructose 6-phosphate. D-Fructose 1,6-bisphosphate + H2O <=> D-Fructose 6-phosphate + Orthophosphate (R00762, EC 3.1.3.11). Catalysed by fructose-1,6-bisphosphatase I: fbp (G8C43_06805).
* alpha-D-Glucose 6-phosphate <=> beta-D-Fructose 6-phosphate (R02740, EC 5.3.1.9). Catalysed by glucose-6-phosphate isomerase: pgi.
* alpha-D-Ribose 1-phosphate <=> D-Ribose 5-phosphate (R01057, EC 5.4.2.2). Catalysed by phosphoglucomutase: G8C43_02285.
* beta-D-Glucose <=> D-Glucono-1,5-lactone. beta-D-Glucose + NAD+ <=> D-Glucono-1,5-lactone + NADH + H+ (R01520, EC 1.1.1.47). Catalysed by glucose 1-dehydrogenase: G8C43_03815.
* beta-D-Glucose <=> D-Glucono-1,5-lactone. beta-D-Glucose + NADP+ <=> D-Glucono-1,5-lactone + NADPH + H+ (R01521, EC 1.1.1.47). Catalysed by glucose 1-dehydrogenase: G8C43_03815.
* 2-Deoxy-D-ribose 5-phosphate <=> D-Glyceraldehyde 3-phosphate. 2-Deoxy-D-ribose 5-phosphate <=> D-Glyceraldehyde 3-phosphate + Acetaldehyde (R01066, EC 4.1.2.4). Catalysed by deoxyribose-phosphate aldolase: deoC (G8C43_04320).

Name of this pathway: Pentose phosphate pathway - Apibacter sp. B2966
KEGG pathway apib00030
Class: Metabolism > Carbohydrate metabolism

## Modules complete in this genome
* PRPP biosynthesis, ribose-5P => PRPP (M00005)
* Pentose phosphate pathway, non-oxidative phase, fructose-6P => ribose-5P (M00007)
